A KEGG organism pathway
Organism: Ictalurus punctatus (channel catfish) (Eukaryotes > Animals > Fishes > Siluriformes)
Projected from a reference pathway through KEGG orthologs, so not all of it need apply to this organism.

Reaction sequence 1:
1. sn-Glycerol 3-phosphate => 1-Acyl-sn-glycerol 3-phosphate. sn-Glycerol 3-phosphate + Acyl-CoA <=> 1-Acyl-sn-glycerol 3-phosphate + CoA (R00851, EC 2.3.1.15). Catalysed by glycerol-3-phosphate O-acyltransferase 1/2: gpat2 (108265855), gpam (108274217); glycerol-3-phosphate O-acyltransferase 3/4: agpat9l (108255643), 108265165, gpat4 (108277038), gpat3 (108279044).
2. 1-Acyl-sn-glycerol 3-phosphate => Phosphatidate. Phosphatidate + CoA <=> 1-Acyl-sn-glycerol 3-phosphate + Acyl-CoA (R02241, EC 2.3.1.51). Catalysed by lysophosphatidate acyltransferase: agpat2 (108278901); lysocardiolipin and lysophospholipid acyltransferase: lclat1 (108263334); lysophospholipid acyltransferase 1/2: mboat2b (108257786), mboat2a (108269814), mboat1 (108272131); lysophosphatidic acid acyltransferase / lysophosphatidylinositol acyltransferase: agpat3 (100528239), agpat4 (108260841); lysophosphatidiate acyltransferase: agpat5 (108263135).
3. Phosphatidate => 1,2-Diacyl-sn-glycerol. Phosphatidate + H2O <=> 1,2-Diacyl-sn-glycerol + Orthophosphate (R02239, EC 3.1.3.4). Catalysed by phospholipid phosphatase: ppap2d (108257126), plpp3 (108258058), plpp1b (108265984), 108268250, plpp1a (108277036), plpp2a (108280716); phosphatidate phosphatase LPIN: lpin2 (108268131), lpin1a (108270137), zgc:123305 (108271928), lpin1b (108275291); diacylglycerol diphosphate phosphatase / phosphatidate phosphatase: plpp4 (108262841), plpp5 (108277196).
4. 1,2-Diacyl-sn-glycerol => Triacylglycerol. Triacylglycerol + CoA <=> 1,2-Diacyl-sn-glycerol + Acyl-CoA (R02251, EC 2.3.1.20). Catalysed by diacylglycerol O-acyltransferase 1: dgat1a (108257065), dgat1b (108267870); diacylglycerol O-acyltransferase 2: dgat2 (100528806), mogat3b (108259936).

Reaction sequence 2:
1. Triacylglycerol => 1,2-Diacyl-sn-glycerol. Triacylglycerol + H2O <=> 1,2-Diacyl-sn-glycerol + Fatty acid (R02250, EC 3.1.1.3). Catalysed by bile salt-stimulated lipase: 108279340; patatin-like phospholipase domain-containing protein 3: pnpla3 (108279447); pancreatic triacylglycerol lipase: lipp (100528614), 108263057; pancreatic lipase-related protein 1: 108262195; patatin-like phospholipase domain-containing protein 2: 108269288, pnpla2 (108274701); hepatic triacylglycerol lipase: lipca (108259299), lipcb (108275252); endothelial lipase: lipg (108265584).
2. 1,2-Diacyl-sn-glycerol => 1-Acylglycerol. 1,2-Diacyl-sn-glycerol + H2O <=> 1-Acylglycerol + Fatty acid (R02687, EC 3.1.1.3). Catalysed by bile salt-stimulated lipase: 108279340; patatin-like phospholipase domain-containing protein 3: pnpla3; pancreatic triacylglycerol lipase: lipp, 108263057; pancreatic lipase-related protein 1: 108262195; patatin-like phospholipase domain-containing protein 2: 108269288, pnpla2; hepatic triacylglycerol lipase: lipca, lipcb; endothelial lipase: lipg.
3. 1-Acylglycerol => Glycerol. 1-Acylglycerol + H2O <=> Glycerol + Fatty acid (R01351, EC 3.1.1.23). Catalysed by acylglycerol lipase: mgll (108265630); abhydrolase domain-containing protein 16A: abhd16a (108266334).

Further reactions:
* Glycerol => sn-Glycerol 3-phosphate. ATP + Glycerol <=> ADP + sn-Glycerol 3-phosphate (R00847, EC 2.7.1.30). Catalysed by glycerol kinase: gk (108259045), 108266598.
* 1-Acylglycerol => 1-Acyl-sn-glycerol 3-phosphate. ATP + 1-Acylglycerol <=> ADP + 1-Acyl-sn-glycerol 3-phosphate (R02757, EC 2.7.1.94). Catalysed by acylglycerol kinase: agk (108264378).
* 1-Acylglycerol => 1,2-Diacyl-sn-glycerol. Acyl-CoA + 1-Acylglycerol <=> CoA + 1,2-Diacyl-sn-glycerol (R03755, EC 2.3.1.22). Catalysed by 2-acylglycerol O-acyltransferase 2: mogat3a (108275695), mogat2 (108277044); DGAT1/2-independent enzyme synthesizing storage lipids: tmem68 (108280442).
* 1,2-Diacyl-sn-glycerol => Phosphatidate. ATP + 1,2-Diacyl-sn-glycerol <=> ADP + Phosphatidate (R02240, EC 2.7.1.107). Catalysed by diacylglycerol kinase (ATP): dgkza (108259213), dgkh (108266790), dgkg (108266954), si:dkey-172j4.3 (108267497), dgke (108272902), dgkzb (108274966), dgkaa (108276149), 108277157, 108277589, dgki (108280052).
* Triacylglycerol => Fatty acid + 1,2-Diacyl-sn-glycerol. Glycerol + Fatty acid <=> Triacylglycerol (R01350, EC 3.1.1.34). Catalysed by lipoprotein lipase: lpla (108271131), lplb (108280930).
* 1-Acylglycerol => 1,2-Diacyl-sn-glycerol. 2,3-Dehydroacyl-CoA + 1-Acylglycerol <=> CoA + 1,2-Diacyl-sn-glycerol (R03756, EC 2.3.1.22). Catalysed by 2-acylglycerol O-acyltransferase 2: mogat3a, mogat2; DGAT1/2-independent enzyme synthesizing storage lipids: tmem68.
* Glycerone => Glycerone phosphate. ATP + Glycerone <=> ADP + Glycerone phosphate (R01011, EC 2.7.1.29). Catalysed by triose/dihydroxyacetone kinase / FAD-AMP lyase (cyclizing): tkfc (108267727).
* Glycerol <=> D-Glyceraldehyde. Glycerol + NAD+ <=> D-Glyceraldehyde + NADH + H+ (R01036, EC 1.1.1.21). Catalysed by aldehyde reductase: akr1b1.2 (100528852).
* D-Glyceraldehyde <=> D-Glycerate. D-Glyceraldehyde + NAD+ + H2O <=> D-Glycerate + NADH + H+ (R01752, EC 1.2.1.3). Catalysed by aldehyde dehydrogenase (NAD+): 100304853, aldh3a1 (108277490), aldh3a2a (108277491), aldh3a2b (108279089), aldh16a1 (108280249); aldehyde dehydrogenase family 9 member A1: aldh9a1a.1 (100304680), aldh9a1b (108267615); aldehyde dehydrogenase family 7 member A1: aldh7a1 (108277325).
* D-Glycerate => 2-Phospho-D-glycerate. D-Glycerate + ATP <=> 2-Phospho-D-glycerate + ADP (R08572, EC 2.7.1.165). Catalysed by glycerate 2-kinase: glyctk (108272291).
* Glycerol <=> D-Glyceraldehyde. Glycerol + NADP+ <=> D-Glyceraldehyde + NADPH + H+ (R01041, EC 1.1.1.2, 1.1.1.21). Catalysed by alcohol dehydrogenase (NADP+): akr1a1b (100528626); aldehyde reductase: akr1b1.2.

The pathway described above: Glycerolipid metabolism - Ictalurus punctatus (channel catfish)
KEGG pathway ipu00561
Class: Metabolism > Lipid metabolism

Modules complete in this genome:
* Acylglycerol degradation (M00098)
* Triacylglycerol biosynthesis (M00089)
